Organism: Homo sapiens
Evidence: text mining, prediction, high-throughput screens or automatic expansion of pathway diagrams; not curated as such by hand

Text-mined or predicted regulation:
1. PRKCB (Protein kinase C beta type) acts on [this gene product] [NetworKIN; PMID 17570479]
2. PRKDC (DNA-dependent protein kinase catalytic subunit) acts on [this gene product] [NetworKIN; PMID 17570479]
3. EGR2 (E3 SUMO-protein ligase EGR2) induces transcription of [this gene product] [ExTRI; PMID 23751188]
4. Transcription factors without a cited paper, each regulates transcription of [this gene product]: ADNP, ZNF740 [ReMap, DoRothEA confidence D]; CEBPA [PAZAR, DoRothEA confidence D]; EP300 [ENCODE-distal]; GTF2B [ENCODE-proximal]
5. Phosphorylation at Thr184 by PRKCB [KEA; PMID 17570479]
6. Phosphorylation at Ser215 by PRKDC [KEA; PMID 17570479]

Target: CNN1
Identifier: P51911
Protein name: Calponin-1